Organism: Trochodendron aralioides
Source: MapMan bin assignment (PLAZA 5.0)

Genes assigned to this bin (3):
- TAR625G0316
- TAR626G0028
- TAR633G1259

MapMan bin: Protein biosynthesis > aminoacyl-tRNA synthetase activities > lysine-tRNA ligase
Identifier: 17.2.13
Parent bin: Protein biosynthesis > aminoacyl-tRNA synthetase activities
